RNA processing > messenger ribonucleoparticle (mRNP) export > mRNP remodeling > ATP-dependent helicase (DBP5/LOS4)
Chenopodium quinoa, MapMan bin assignment (PLAZA 5.0)

Identifier: 16.10.3.1
Parent bin: RNA processing > messenger ribonucleoparticle (mRNP) export > mRNP remodeling

Genes assigned to this bin (2):
- AUR62040191
- LOC110734682 (DEAD-box ATP-dependent RNA helicase 38-like)
